A KEGG organism pathway
Organism: Halopseudomonas pelagia (Prokaryotes > Bacteria > other Gammaproteobacteria > Halopseudomonas)
Genes are placed on KEGG's reference pathway by orthology. The organism may not use every step.

[Reaction sequence 1]
1. UDP-glucose => UDP-glucuronate. UDP-glucose + H2O + 2 NAD+ <=> UDP-glucuronate + 2 NADH + 2 H+ (R00286, EC 1.1.1.22). Catalysed by UDPglucose 6-dehydrogenase: EAO82_15705, EAO82_15800, EAO82_00290, EAO82_04245.
2. UDP-glucuronate <=> UDP-D-galacturonate (R01385, EC 5.1.3.6). Catalysed by UDP-glucuronate 4-epimerase: EAO82_15710, EAO82_00295.

[Further reactions]
D-Glucuronolactone <=> D-Glucarate. D-Glucuronolactone + NAD+ + 2 H2O <=> D-Glucarate + NADH + H+ (R02957, EC 1.2.1.3). Catalysed by aldehyde dehydrogenase (NAD+): EAO82_09170, EAO82_13165, EAO82_00345.
2,5-Dioxopentanoate <=> 2-Oxoglutarate. 2,5-Dioxopentanoate + NADP+ + H2O <=> 2-Oxoglutarate + NADPH + H+ (R00264, EC 1.2.1.3). Catalysed by aldehyde dehydrogenase (NAD+): EAO82_09170, EAO82_13165, EAO82_00345.

This pathway is Ascorbate and aldarate metabolism - Halopseudomonas pelagia.
KEGG pathway hpeg00053
Class: Metabolism > Carbohydrate metabolism

[Modules complete in this genome]
UDP-GlcA/GalA biosynthesis, UDP-Glc => UDP-GlcA => UDP-GalA (M00999)
